Carbohydrate metabolism > nucleotide sugar biosynthesis > UDP-D-glucuronic acid biosynthesis > myo-inositol oxidation pathway (MIOP) > myo-inositol oxygenase
Prasinoderma coloniale, MapMan bin assignment (PLAZA 5.0)

Identifier: 3.13.3.2.1
Parent bin: Carbohydrate metabolism > nucleotide sugar biosynthesis > UDP-D-glucuronic acid biosynthesis > myo-inositol oxidation pathway (MIOP)

Genes assigned to this bin (1):
- PRCOL_00003307
